A KEGG organism pathway
Organism: Paraconexibacter antarcticus (Prokaryotes > Bacteria > Actinomycetota > Paraconexibacter)
The steps and any description are KEGG's general ones. This genome's genes are matched to them by orthology.

[Genes]
* secD (NBH00_15250): protein translocase subunit SecD [K12257]
* secE (NBH00_04705): preprotein translocase subunit SecE [K03073]
* secG (NBH00_11500): preprotein translocase subunit SecG [K03075]
* secY (NBH00_04940): preprotein translocase subunit SecY [K03076]
* NBH00_25150: YidC/Oxa1 family membrane protein insertase [K03217]
* secA (NBH00_06480): preprotein translocase subunit SecA [K03070; EC 7.4.2.8]
* ftsY (NBH00_17215): signal recognition particle-docking protein FtsY [K03110]
* ffh (NBH00_17200): signal recognition particle protein [K03106; EC 3.6.5.4]
* NBH00_18810: twin-arginine translocase TatA/TatE family subunit [K03116]
* NBH00_12250: twin-arginine translocase TatA/TatE family subunit [K03116]
* tatC (NBH00_24970): twin-arginine translocase subunit TatC [K03118]

Name of this pathway: Bacterial secretion system - Paraconexibacter antarcticus
KEGG pathway parn03070
Class: Environmental Information Processing > Membrane transport
